A KEGG organism pathway
Organism: Actinokineospora sp. UTMC 2448 (Prokaryotes > Bacteria > Actinomycetota > Actinokineospora)
Projected from a reference pathway through KEGG orthologs, so not all of it need apply to this organism.

[Genes]
- mpa (Actkin_02766): Mycobacterial proteasome ATPase [K13527]
- prcA (Actkin_02775): Proteasome subunit alpha [K03432; EC 3.4.25.1]
- prcB1 (Actkin_02774): Proteasome subunit beta 1 precursor [K03433; EC 3.4.25.1]

This pathway is Proteasome - Actinokineospora sp. UTMC 2448.
KEGG pathway actu03050
Class: Genetic Information Processing > Folding, sorting and degradation
